A KEGG organism pathway
Organism: Burkholderia stagnalis (Prokaryotes > Bacteria > Betaproteobacteria > Burkholderia)
Genes are placed on KEGG's reference pathway by orthology. The organism may not use every step.

[Reaction sequence 1]
1) Phosphoenolpyruvate + D-Erythrose 4-phosphate => 2-Dehydro-3-deoxy-D-arabino-heptonate 7-phosphate. Phosphoenolpyruvate + D-Erythrose 4-phosphate + H2O <=> 2-Dehydro-3-deoxy-D-arabino-heptonate 7-phosphate + Orthophosphate (R01826, EC 2.5.1.54). Catalysed by 3-deoxy-7-phosphoheptulonate synthase: WT74_03595, WT74_07890, WT74_32515.
2) 2-Dehydro-3-deoxy-D-arabino-heptonate 7-phosphate => 3-Dehydroquinate. 2-Dehydro-3-deoxy-D-arabino-heptonate 7-phosphate <=> 3-Dehydroquinate + Orthophosphate (R03083, EC 4.2.3.4). Catalysed by 3-dehydroquinate synthase: WT74_01950.
3) 3-Dehydroquinate <=> 3-Dehydroshikimate. 3-Dehydroquinate <=> 3-Dehydroshikimate + H2O (R03084, EC 4.2.1.10). Catalysed by 3-dehydroquinate dehydratase II: WT74_02975, WT74_19060, WT74_31395.
4) 3-Dehydroshikimate <=> Shikimate. Shikimate + NADP+ <=> 3-Dehydroshikimate + NADPH + H+ (R02413, EC 1.1.1.25). Catalysed by shikimate dehydrogenase: aroE (WT74_03005), aroE (WT74_19055).
5) Shikimate => Shikimate 3-phosphate. ATP + Shikimate <=> ADP + Shikimate 3-phosphate (R02412, EC 2.7.1.71). Catalysed by shikimate kinase: WT74_01945.
6) Shikimate 3-phosphate <=> 5-O-(1-Carboxyvinyl)-3-phosphoshikimate. Phosphoenolpyruvate + Shikimate 3-phosphate <=> Orthophosphate + 5-O-(1-Carboxyvinyl)-3-phosphoshikimate (R03460, EC 2.5.1.19). Catalysed by 3-phosphoshikimate 1-carboxyvinyltransferase: WT74_05215.
7) 5-O-(1-Carboxyvinyl)-3-phosphoshikimate => Chorismate. 5-O-(1-Carboxyvinyl)-3-phosphoshikimate <=> Chorismate + Orthophosphate (R01714, EC 4.2.3.5). Catalysed by chorismate synthase: WT74_07360.

[Reaction sequence 2]
1) Chorismate => Anthranilate. Chorismate + Ammonia <=> Anthranilate + Pyruvate + H2O (R00985, EC 4.1.3.27). Catalysed by anthranilate synthase component I: WT74_02595; anthranilate synthase component II: WT74_02590. Alternatively: Chorismate + L-Glutamine <=> Anthranilate + Pyruvate + L-Glutamate (R00986, EC 4.1.3.27). Catalysed by anthranilate synthase component I: WT74_02595; anthranilate synthase component II: WT74_02590.
2) Anthranilate <=> N-(5-Phospho-D-ribosyl)anthranilate. N-(5-Phospho-D-ribosyl)anthranilate + Diphosphate <=> Anthranilate + 5-Phospho-alpha-D-ribose 1-diphosphate (R01073, EC 2.4.2.18). Catalysed by anthranilate phosphoribosyltransferase: trpD (WT74_02585).
3) N-(5-Phospho-D-ribosyl)anthranilate <=> 1-(2-Carboxyphenylamino)-1-deoxy-D-ribulose 5-phosphate (R03509, EC 5.3.1.24). Catalysed by phosphoribosylanthranilate isomerase: WT74_24230.
4) 1-(2-Carboxyphenylamino)-1-deoxy-D-ribulose 5-phosphate <=> Indoleglycerol phosphate. 1-(2-Carboxyphenylamino)-1-deoxy-D-ribulose 5-phosphate <=> Indoleglycerol phosphate + CO2 + H2O (R03508, EC 4.1.1.48). Catalysed by indole-3-glycerol phosphate synthase: trpC (WT74_02580).
5) Indoleglycerol phosphate <=> L-Tryptophan. L-Serine + Indoleglycerol phosphate <=> L-Tryptophan + D-Glyceraldehyde 3-phosphate + H2O (R02722, EC 4.2.1.20). Catalysed by tryptophan synthase alpha chain: WT74_24245; tryptophan synthase beta chain: WT74_24235.

[Reaction sequence 3]
1) Chorismate <=> Prephenate (R01715, EC 5.4.99.5). Catalysed by chorismate mutase: WT74_04950; chorismate mutase / prephenate dehydratase: WT74_05205.
2) Prephenate => Phenylpyruvate. Prephenate <=> Phenylpyruvate + H2O + CO2 (R01373, EC 4.2.1.51, 4.2.1.91). Catalysed by cyclohexadienyl dehydratase: WT74_00685; chorismate mutase / prephenate dehydratase: WT74_05205.
3) Phenylpyruvate <=> L-Phenylalanine. L-Phenylalanine + 2-Oxoglutarate <=> Phenylpyruvate + L-Glutamate (R00694, EC 2.6.1.57, 2.6.1.9). Catalysed by histidinol-phosphate aminotransferase: WT74_02105, WT74_14870; aromatic-amino-acid transaminase: WT74_11305, WT74_11675, WT74_26145.

[Reaction sequence 4]
1) Chorismate <=> Prephenate. Reaction R01715 (WT74_04950, WT74_05205), as in step 1 of reaction sequence 3.
2) Prephenate <=> 3-(4-Hydroxyphenyl)pyruvate. Prephenate + NAD+ <=> 3-(4-Hydroxyphenyl)pyruvate + CO2 + NADH + H+ (R01728, EC 1.3.1.12). Catalysed by prephenate dehydrogenase: WT74_05210.
3) 3-(4-Hydroxyphenyl)pyruvate <=> L-Tyrosine. L-Tyrosine + 2-Oxoglutarate <=> 3-(4-Hydroxyphenyl)pyruvate + L-Glutamate (R00734, EC 2.6.1.57, 2.6.1.9). Catalysed by histidinol-phosphate aminotransferase: WT74_02105, WT74_14870; aromatic-amino-acid transaminase: WT74_11305, WT74_11675, WT74_26145.

[Further reactions]
- Prephenate => L-Arogenate. Oxaloacetate + L-Arogenate <=> L-Aspartate + Prephenate (R01731, EC 2.6.1.57). Catalysed by aromatic-amino-acid transaminase: WT74_11305, WT74_11675, WT74_26145.
- L-Arogenate => L-Phenylalanine. L-Arogenate <=> L-Phenylalanine + H2O + CO2 (R00691, EC 4.2.1.51, 4.2.1.91). Catalysed by cyclohexadienyl dehydratase: WT74_00685; chorismate mutase / prephenate dehydratase: WT74_05205.
- 3-Dehydroshikimate => 3,4-Dihydroxybenzoate. 3-Dehydroshikimate <=> 3,4-Dihydroxybenzoate + H2O (R01627, EC 4.2.1.118). Catalysed by 3-dehydroshikimate dehydratase: WT74_31400.
- Shikimate <=> 3-Dehydroshikimate. Shikimate + NAD+ <=> 3-Dehydroshikimate + NADH + H+ (R06847, EC 1.1.1.24). Catalysed by quinate/shikimate dehydrogenase (NAD+): WT74_31390.
- Indoleglycerol phosphate <=> Indole. Indoleglycerol phosphate <=> Indole + D-Glyceraldehyde 3-phosphate (R02340, EC 4.2.1.20). Catalysed by tryptophan synthase alpha chain: WT74_24245; tryptophan synthase beta chain: WT74_24235.
- Indole => L-Tryptophan. L-Serine + Indole <=> L-Tryptophan + H2O (R00674, EC 4.2.1.20). Catalysed by tryptophan synthase alpha chain: WT74_24245; tryptophan synthase beta chain: WT74_24235.
- L-Phenylalanine => L-Tyrosine. Tetrahydrobiopterin + L-Phenylalanine + Oxygen <=> Dihydrobiopterin + L-Tyrosine + H2O (R01795, EC 1.14.16.1). Catalysed by phenylalanine-4-hydroxylase: WT74_00540.
- Quinate <=> 3-Dehydroquinate. Quinate + NAD+ <=> 3-Dehydroquinate + NADH + H+ (R01872, EC 1.1.1.24). Catalysed by quinate/shikimate dehydrogenase (NAD+): WT74_31390.

The pathway described above: Phenylalanine, tyrosine and tryptophan biosynthesis - Burkholderia stagnalis
KEGG pathway bstg00400
Class: Metabolism > Amino acid metabolism

[Modules complete in this genome]
- Shikimate pathway, phosphoenolpyruvate + erythrose-4P => chorismate (M00022)
- Tryptophan biosynthesis, chorismate => tryptophan (M00023)
- Phenylalanine biosynthesis, chorismate => phenylpyruvate => phenylalanine (M00024)
- Tyrosine biosynthesis, chorismate => HPP => tyrosine (M00025)
